One subsystem of AGORA2 Bacteroides uniformis ERR2230143, a genome-scale metabolic model of Bacteroides uniformis ERR2230143, version 2.01: 4 reactions and 3 genes.

reaction | equation | compartment | EC | gene rule | PMID
Dimethylallyltranstransferase | Dimethylallyl diphosphate + Isopentenyl diphosphate -> Geranyl diphosphate + Diphosphate | cytosol | 2.5.1.1 | unknown genes and ERR2230143.contigs.RAST.CDS.3481 and unknown gene | -
Geranyltranstransferase | Geranyl diphosphate + Isopentenyl diphosphate -> Farnesyl diphosphate + Diphosphate | cytosol | 2.5.1.10 | unknown genes and ERR2230143.contigs.RAST.CDS.3481 and unknown gene | -
Farnesyltranstransferase | Farnesyl diphosphate + Isopentenyl diphosphate -> 2-trans,6-trans,10-trans-geranylgeranyl diphosphate(3-) + Diphosphate | cytosol | 2.5.1.29 | ERR2230143.contigs.RAST.CDS.3481 | -
Farnesyltranstransferase (Trans, Trans, Cis-Geranylgeranyl Diphosphate-Generating) | Farnesyl diphosphate + Isopentenyl diphosphate -> Diphosphate + trans,trans,cis-Geranylgeranyl diphosphate | cytosol | 2.5.1.- | ERR2230143.contigs.RAST.CDS.4243 or ERR2230143.contigs.RAST.CDS.3595 | -

Genes: ERR2230143.contigs.RAST.CDS.3481, ERR2230143.contigs.RAST.CDS.4243, ERR2230143.contigs.RAST.CDS.3595

Subsystem: Cholesterol metabolism